Organism: Chenopodium quinoa
Source: MapMan bin assignment (MapMan store resource 546)

Genes assigned to this bin (2):
- aur62011845-ra
- aur62024687-ra

MapMan bin: RNA biosynthesis > RNA polymerase II-dependent transcription > transcription co-activation > TFIId complex > component TAF4
Identifier: 15.3.4.2.4
Parent bin: RNA biosynthesis > RNA polymerase II-dependent transcription > transcription co-activation > TFIId complex
